Pathway: Non-homologous end-joining - Actinacidiphila reveromycinica
KEGG pathway arev03450
Organism: Actinacidiphila reveromycinica (Prokaryotes > Bacteria > Actinomycetota > Actinacidiphila)
Genes are placed on KEGG's reference pathway by orthology. The organism may not use every step.
Class: Genetic Information Processing > Replication and repair

Genes
* RVR_9440: DNA end-binding protein Ku [K10979]
